Organism: Lotus japonicus
Source: PlantRegMap (part 2 of 2)
Method: promoter motif matches that lie in conserved elements or pass the FunTFBS conservation filter

Targets with a motif in a conserved element, continued:
Lj0g3v0289609 Lj0g3v0289869 Lj0g3v0290179 Lj0g3v0290309 Lj0g3v0290469 Lj0g3v0290519 Lj0g3v0290629 Lj0g3v0290699 Lj0g3v0290749 Lj0g3v0290889 Lj0g3v0290909 Lj0g3v0291019 Lj0g3v0291049 Lj0g3v0291139 Lj0g3v0291279 Lj0g3v0291369 Lj0g3v0291379 Lj0g3v0291479 Lj0g3v0291899 Lj0g3v0291959 Lj0g3v0291999 Lj0g3v0292029 Lj0g3v0292109 Lj0g3v0292689 Lj0g3v0292849
Lj0g3v0293009 Lj0g3v0293179 Lj0g3v0293269 Lj0g3v0293369 Lj0g3v0293699 Lj0g3v0293719 Lj0g3v0293939 Lj0g3v0294099 Lj0g3v0294249 Lj0g3v0294629 Lj0g3v0294639 Lj0g3v0294899 Lj0g3v0294909 Lj0g3v0294919 Lj0g3v0294939 Lj0g3v0295439 Lj0g3v0295569 Lj0g3v0295699 Lj0g3v0295939 Lj0g3v0295989 Lj0g3v0296139 Lj0g3v0296389 Lj0g3v0296559 Lj0g3v0296569 Lj0g3v0296689
Lj0g3v0296899 Lj0g3v0296909 Lj0g3v0296959 Lj0g3v0296999 Lj0g3v0297079 Lj0g3v0297359 Lj0g3v0297499 Lj0g3v0297649 Lj0g3v0297899 Lj0g3v0298129 Lj0g3v0298139 Lj0g3v0298169 Lj0g3v0298239 Lj0g3v0298359 Lj0g3v0298439 Lj0g3v0298479 Lj0g3v0298609 Lj0g3v0298629 Lj0g3v0298709 Lj0g3v0298719 Lj0g3v0298919 Lj0g3v0298999 Lj0g3v0299059 Lj0g3v0299739 Lj0g3v0300169
Lj0g3v0300389 Lj0g3v0300489 Lj0g3v0300499 Lj0g3v0300579 Lj0g3v0300819 Lj0g3v0301019 Lj0g3v0301029 Lj0g3v0301189 Lj0g3v0301199 Lj0g3v0301209 Lj0g3v0301389 Lj0g3v0301489 Lj0g3v0301509 Lj0g3v0301759 Lj0g3v0301769 Lj0g3v0301919 Lj0g3v0302159 Lj0g3v0302249 Lj0g3v0302389 Lj0g3v0302819 Lj0g3v0302939 Lj0g3v0302969 Lj0g3v0303149 Lj0g3v0303309 Lj0g3v0303449
Lj0g3v0303459 Lj0g3v0303529 Lj0g3v0303629 Lj0g3v0303669 Lj0g3v0303799 Lj0g3v0303909 Lj0g3v0304009 Lj0g3v0304019 Lj0g3v0304179 Lj0g3v0304189 Lj0g3v0304399 Lj0g3v0304499 Lj0g3v0304809 Lj0g3v0304819 Lj0g3v0304829 Lj0g3v0304839 Lj0g3v0304859 Lj0g3v0304939 Lj0g3v0305159 Lj0g3v0305169 Lj0g3v0305209 Lj0g3v0305259 Lj0g3v0305319 Lj0g3v0305379 Lj0g3v0305509
Lj0g3v0305959 Lj0g3v0306019 Lj0g3v0306099 Lj0g3v0306379 Lj0g3v0306429 Lj0g3v0306549 Lj0g3v0306749 Lj0g3v0306759 Lj0g3v0306839 Lj0g3v0306889 Lj0g3v0307059 Lj0g3v0307189 Lj0g3v0307199 Lj0g3v0307209 Lj0g3v0307269 Lj0g3v0307319 Lj0g3v0307579 Lj0g3v0307679 Lj0g3v0307689 Lj0g3v0307739 Lj0g3v0307799 Lj0g3v0307829 Lj0g3v0308019 Lj0g3v0308069 Lj0g3v0308149
Lj0g3v0308239 Lj0g3v0308289 Lj0g3v0308639 Lj0g3v0308759 Lj0g3v0308819 Lj0g3v0308949 Lj0g3v0308969 Lj0g3v0309029 Lj0g3v0309129 Lj0g3v0309139 Lj0g3v0309179 Lj0g3v0309209 Lj0g3v0309229 Lj0g3v0309259 Lj0g3v0309269 Lj0g3v0309279 Lj0g3v0309319 Lj0g3v0309329 Lj0g3v0309399 Lj0g3v0309459 Lj0g3v0309479 Lj0g3v0309719 Lj0g3v0309729 Lj0g3v0309989 Lj0g3v0310099
Lj0g3v0310369 Lj0g3v0310379 Lj0g3v0310389 Lj0g3v0310409 Lj0g3v0310449 Lj0g3v0310559 Lj0g3v0310569 Lj0g3v0311069 Lj0g3v0311089 Lj0g3v0311279 Lj0g3v0311369 Lj0g3v0311429 Lj0g3v0311649 Lj0g3v0312169 Lj0g3v0312179 Lj0g3v0312529 Lj0g3v0312759 Lj0g3v0312819 Lj0g3v0313279 Lj0g3v0313399 Lj0g3v0313419 Lj0g3v0313589 Lj0g3v0313599 Lj0g3v0314129 Lj0g3v0314599
Lj0g3v0314659 Lj0g3v0314689 Lj0g3v0314709 Lj0g3v0314949 Lj0g3v0315129 Lj0g3v0315159 Lj0g3v0315169 Lj0g3v0315259 Lj0g3v0315279 Lj0g3v0315369 Lj0g3v0315469 Lj0g3v0315479 Lj0g3v0315489 Lj0g3v0315829 Lj0g3v0316139 Lj0g3v0316199 Lj0g3v0316499 Lj0g3v0316509 Lj0g3v0316669 Lj0g3v0316779 Lj0g3v0316799 Lj0g3v0316889 Lj0g3v0317069 Lj0g3v0317239 Lj0g3v0317349
Lj0g3v0317359 Lj0g3v0317369 Lj0g3v0317409 Lj0g3v0317589 Lj0g3v0317609 Lj0g3v0317759 Lj0g3v0317809 Lj0g3v0317959 Lj0g3v0317969 Lj0g3v0317989 Lj0g3v0317999 Lj0g3v0318009 Lj0g3v0318059 Lj0g3v0318069 Lj0g3v0318329 Lj0g3v0318459 Lj0g3v0318469 Lj0g3v0318559 Lj0g3v0318599 Lj0g3v0318629 Lj0g3v0318939 Lj0g3v0319049 Lj0g3v0319089 Lj0g3v0319429 Lj0g3v0319489
Lj0g3v0319539 Lj0g3v0319629 Lj0g3v0319919 Lj0g3v0320259 Lj0g3v0320529 Lj0g3v0321089 Lj0g3v0321229 Lj0g3v0321519 Lj0g3v0321659 Lj0g3v0321779 Lj0g3v0321799 Lj0g3v0321899 Lj0g3v0321949 Lj0g3v0321969 Lj0g3v0322009 Lj0g3v0322179 Lj0g3v0322289 Lj0g3v0322359 Lj0g3v0322499 Lj0g3v0322509 Lj0g3v0322729 Lj0g3v0322829 Lj0g3v0322839 Lj0g3v0322919 Lj0g3v0323049
Lj0g3v0323059 Lj0g3v0323129 Lj0g3v0323209 Lj0g3v0323309 Lj0g3v0323349 Lj0g3v0323749 Lj0g3v0323949 Lj0g3v0323989 Lj0g3v0324049 Lj0g3v0324159 Lj0g3v0324179 Lj0g3v0324229 Lj0g3v0324419 Lj0g3v0324429 Lj0g3v0324689 Lj0g3v0324829 Lj0g3v0324839 Lj0g3v0324859 Lj0g3v0324869 Lj0g3v0324909 Lj0g3v0324919 Lj0g3v0324929 Lj0g3v0324989 Lj0g3v0325019 Lj0g3v0325069
Lj0g3v0325189 Lj0g3v0325199 Lj0g3v0325369 Lj0g3v0325429 Lj0g3v0325519 Lj0g3v0325569 Lj0g3v0325669 Lj0g3v0325849 Lj0g3v0325909 Lj0g3v0326029 Lj0g3v0326099 Lj0g3v0326279 Lj0g3v0326359 Lj0g3v0326559 Lj0g3v0326609 Lj0g3v0326639 Lj0g3v0326699 Lj0g3v0326759 Lj0g3v0326769 Lj0g3v0327319 Lj0g3v0327469 Lj0g3v0327529 Lj0g3v0327579 Lj0g3v0327669 Lj0g3v0327689
Lj0g3v0327719 Lj0g3v0327759 Lj0g3v0328139 Lj0g3v0328209 Lj0g3v0328389 Lj0g3v0328429 Lj0g3v0328479 Lj0g3v0328549 Lj0g3v0328579 Lj0g3v0328679 Lj0g3v0328689 Lj0g3v0328749 Lj0g3v0328949 Lj0g3v0328999 Lj0g3v0329049 Lj0g3v0329139 Lj0g3v0329149 Lj0g3v0329219 Lj0g3v0329279 Lj0g3v0329309 Lj0g3v0329329 Lj0g3v0329409 Lj0g3v0329519 Lj0g3v0329639 Lj0g3v0329789
Lj0g3v0329899 Lj0g3v0330019 Lj0g3v0330129 Lj0g3v0330159 Lj0g3v0330179 Lj0g3v0330189 Lj0g3v0330199 Lj0g3v0330309 Lj0g3v0330699 Lj0g3v0330799 Lj0g3v0330939 Lj0g3v0331059 Lj0g3v0331119 Lj0g3v0331349 Lj0g3v0331509 Lj0g3v0331599 Lj0g3v0331629 Lj0g3v0331709 Lj0g3v0331849 Lj0g3v0331859 Lj0g3v0331929 Lj0g3v0331939 Lj0g3v0332199 Lj0g3v0332689 Lj0g3v0332709
Lj0g3v0332739 Lj0g3v0332769 Lj0g3v0332779 Lj0g3v0332809 Lj0g3v0332819 Lj0g3v0332829 Lj0g3v0332869 Lj0g3v0333019 Lj0g3v0333049 Lj0g3v0333319 Lj0g3v0333379 Lj0g3v0333469 Lj0g3v0333519 Lj0g3v0333529 Lj0g3v0333649 Lj0g3v0333739 Lj0g3v0333869 Lj0g3v0333979 Lj0g3v0334189 Lj0g3v0334199 Lj0g3v0334319 Lj0g3v0334429 Lj0g3v0334619 Lj0g3v0334629 Lj0g3v0334779
Lj0g3v0334799 Lj0g3v0334869 Lj0g3v0334969 Lj0g3v0335019 Lj0g3v0335049 Lj0g3v0335079 Lj0g3v0335119 Lj0g3v0335219 Lj0g3v0335269 Lj0g3v0335359 Lj0g3v0335619 Lj0g3v0335629 Lj0g3v0335639 Lj0g3v0335789 Lj0g3v0335809 Lj0g3v0335819 Lj0g3v0335879 Lj0g3v0335999 Lj0g3v0336069 Lj0g3v0336249 Lj0g3v0336299 Lj0g3v0336379 Lj0g3v0336549 Lj0g3v0336839 Lj0g3v0336899
Lj0g3v0337029 Lj0g3v0337039 Lj0g3v0337119 Lj0g3v0337129 Lj0g3v0337319 Lj0g3v0337479 Lj0g3v0337519 Lj0g3v0337529 Lj0g3v0337749 Lj0g3v0337959 Lj0g3v0338099 Lj0g3v0338459 Lj0g3v0338739 Lj0g3v0338949 Lj0g3v0338959 Lj0g3v0339159 Lj0g3v0339349 Lj0g3v0339499 Lj0g3v0339509 Lj0g3v0339629 Lj0g3v0339649 Lj0g3v0339719 Lj0g3v0339769 Lj0g3v0339859 Lj0g3v0339919
Lj0g3v0340059 Lj0g3v0340089 Lj0g3v0340329 Lj0g3v0340369 Lj0g3v0340409 Lj0g3v0340459 Lj0g3v0340489 Lj0g3v0340539 Lj0g3v0341009 Lj0g3v0341049.3 Lj0g3v0341539 Lj0g3v0341799 Lj0g3v0341859 Lj0g3v0341979 Lj0g3v0342019 Lj0g3v0342039 Lj0g3v0342059 Lj0g3v0342329 Lj0g3v0342359 Lj0g3v0342489 Lj0g3v0342579 Lj0g3v0342819 Lj0g3v0342899 Lj0g3v0342969 Lj0g3v0343059
Lj0g3v0343069 Lj0g3v0343179 Lj0g3v0343189 Lj0g3v0343289 Lj0g3v0343389 Lj0g3v0343449 Lj0g3v0343669 Lj0g3v0343959 Lj0g3v0344039 Lj0g3v0344059 Lj0g3v0344259 Lj0g3v0344419 Lj0g3v0344569 Lj0g3v0344689 Lj0g3v0344859 Lj0g3v0344869 Lj0g3v0345009 Lj0g3v0345169 Lj0g3v0345399 Lj0g3v0345499 Lj0g3v0345669 Lj0g3v0345799 Lj0g3v0345939 Lj0g3v0346169 Lj0g3v0346199
Lj0g3v0346239 Lj0g3v0346299 Lj0g3v0346309 Lj0g3v0346459 Lj0g3v0346909 Lj0g3v0346919 Lj0g3v0347019 Lj0g3v0347169 Lj0g3v0347439 Lj0g3v0347519 Lj0g3v0347659 Lj0g3v0347779 Lj0g3v0347829 Lj0g3v0347839 Lj0g3v0347889 Lj0g3v0347899 Lj0g3v0347959 Lj0g3v0348059 Lj0g3v0348079 Lj0g3v0348249 Lj0g3v0348309 Lj0g3v0348429 Lj0g3v0348539 Lj0g3v0348549 Lj0g3v0348619
Lj0g3v0348879 Lj0g3v0349339 Lj0g3v0349349 Lj0g3v0349419 Lj0g3v0349489 Lj0g3v0349639 Lj0g3v0349669 Lj0g3v0349689 Lj0g3v0349889 Lj0g3v0349949 Lj0g3v0350019 Lj0g3v0350279 Lj0g3v0350289 Lj0g3v0350699 Lj0g3v0350709 Lj0g3v0350989 Lj0g3v0351139 Lj0g3v0351169 Lj0g3v0351249 Lj0g3v0351369 Lj0g3v0351539 Lj0g3v0351589 Lj0g3v0351669 Lj0g3v0351709 Lj0g3v0351809
Lj0g3v0351819 Lj0g3v0351979 Lj0g3v0352089 Lj0g3v0352119 Lj0g3v0352209 Lj0g3v0352569 Lj0g3v0352589 Lj0g3v0352609 Lj0g3v0352759 Lj0g3v0352769 Lj0g3v0352859 Lj0g3v0352999 Lj0g3v0353019 Lj0g3v0353189 Lj0g3v0353279 Lj0g3v0353499 Lj0g3v0353569 Lj0g3v0353689 Lj0g3v0353729 Lj0g3v0353879 Lj0g3v0353909 Lj0g3v0353969 Lj0g3v0354059 Lj0g3v0354099 Lj0g3v0354269
Lj0g3v0354559 Lj0g3v0354629 Lj0g3v0354799 Lj0g3v0354879 Lj0g3v0355069 Lj0g3v0355509 Lj0g3v0355559 Lj0g3v0355649 Lj0g3v0355659 Lj0g3v0355669 Lj0g3v0355739 Lj0g3v0355819 Lj0g3v0355929 Lj0g3v0356079 Lj0g3v0356459 Lj0g3v0356719 Lj0g3v0356819 Lj0g3v0356859 Lj0g3v0356869 Lj0g3v0356989 Lj0g3v0357119 Lj0g3v0357209 Lj0g3v0357279 Lj0g3v0357289 Lj0g3v0357369
Lj0g3v0357509 Lj0g3v0357619 Lj0g3v0357699 Lj0g3v0357729 Lj0g3v0357809 Lj0g3v0357889 Lj0g3v0357919 Lj0g3v0357929 Lj0g3v0357939 Lj0g3v0357949 Lj0g3v0357999 Lj0g3v0358009 Lj0g3v0358109 Lj0g3v0358149 Lj0g3v0358159 Lj0g3v0358409 Lj0g3v0359049 Lj0g3v0359139 Lj0g3v0359229 Lj0g3v0359239 Lj0g3v0359289 Lj0g3v0359399 Lj0g3v0359519 Lj0g3v0359719 Lj0g3v0359759
Lj0g3v0359809 Lj0g3v0360019 Lj0g3v0360069 Lj0g3v0360089 Lj0g3v0360419 Lj0g3v0360819 Lj0g3v0361209 Lj0g3v0361429 Lj0g3v0361639 Lj0g3v0361979 Lj0g3v0362109 Lj0g3v0362159 Lj0g3v0362249 Lj0g3v0362449 Lj0g3v0362509 Lj0g3v0362579 Lj0g3v0362849 Lj0g3v0362869 Lj0g3v0362879 Lj0g3v0362909 Lj0g3v0362909.4 Lj0g3v0362909.5 Lj0g3v0362939 Lj0g3v0363059 Lj0g3v0363299
Lj0g3v0363319 Lj0g3v0363339 Lj0g3v0363379 Lj0g3v0363499 Lj0g3v0363599 Lj0g3v0363679 Lj0g3v0363999 Lj0g3v0364009 Lj0g3v0364229 Lj0g3v0364279 Lj0g3v0364319 Lj1g3v0016640 Lj1g3v0094970 Lj1g3v0094980 Lj1g3v0095010 Lj1g3v0095040 Lj1g3v0095080 Lj1g3v0095090 Lj1g3v0095170 Lj1g3v0095180 Lj1g3v0096370 Lj1g3v0112700 Lj1g3v0128870 Lj1g3v0129600 Lj1g3v0162590
Lj1g3v0261800 Lj1g3v0261810 Lj1g3v0261820 Lj1g3v0261900 Lj1g3v0265410 Lj1g3v0268620 Lj1g3v0295860 Lj1g3v0296920 Lj1g3v0318840 Lj1g3v0330940 Lj1g3v0364130 Lj1g3v0438940 Lj1g3v0672340 Lj1g3v0764430 Lj1g3v0775750 Lj1g3v0786170 Lj1g3v0808640 Lj1g3v1032210 Lj1g3v1090990 Lj1g3v1123970 Lj1g3v1134050 Lj1g3v1183580 Lj1g3v1207750 Lj1g3v1330380 Lj1g3v1354730
Lj1g3v1355760 Lj1g3v1363440 Lj1g3v1386980 Lj1g3v1388160 Lj1g3v1582540 Lj1g3v1585820 Lj1g3v1648780 Lj1g3v1651330 Lj1g3v1733460 Lj1g3v1755650 Lj1g3v1785810 Lj1g3v1816600 Lj1g3v1816610 Lj1g3v1912870 Lj1g3v1930230 Lj1g3v2036560 Lj1g3v2052990 Lj1g3v2063200 Lj1g3v2071040 Lj1g3v2096210 Lj1g3v2125960 Lj1g3v2139650 Lj1g3v2139660 Lj1g3v2140900 Lj1g3v2143310
Lj1g3v2251620 Lj1g3v2429780 Lj1g3v2448120 Lj1g3v2556380 Lj1g3v2809190 Lj1g3v2809310 Lj1g3v2809490 Lj1g3v2894980 Lj1g3v2979260 Lj1g3v3021090 Lj1g3v3076180 Lj1g3v3218010 Lj1g3v3218120 Lj1g3v3329000 Lj1g3v3330570 Lj1g3v3330620 Lj1g3v3330640 Lj1g3v3330650 Lj1g3v3354490 Lj1g3v3386950 Lj1g3v3389010 Lj1g3v3404500 Lj1g3v3443790 Lj1g3v3552710 Lj1g3v3552720
Lj1g3v3592770 Lj1g3v3608310 Lj1g3v3642070 Lj1g3v3716340 Lj1g3v3768350 Lj1g3v3833830 Lj1g3v3833840 Lj1g3v3833850 Lj1g3v3835410 Lj1g3v3835520 Lj1g3v3858540 Lj1g3v3892430 Lj1g3v3902910 Lj1g3v3932480 Lj1g3v3979410 Lj1g3v4047260 Lj1g3v4048440 Lj1g3v4202360 Lj1g3v4407580 Lj1g3v4446650 Lj1g3v4554560 Lj1g3v4554570 Lj1g3v4578560 Lj1g3v4692910 Lj1g3v4714110
Lj1g3v4714120 Lj1g3v4730380 Lj1g3v4742460 Lj1g3v4753020 Lj1g3v4753030 Lj1g3v4753050 Lj1g3v4753060 Lj1g3v4864240 Lj1g3v4916320 Lj1g3v4916380 Lj1g3v4918610 Lj1g3v4955400 Lj1g3v4957680 Lj1g3v4959940 Lj1g3v4998460 Lj1g3v5021220 Lj1g3v5034930 Lj1g3v5035060 Lj1g3v5058310 Lj2g3v0344990 Lj2g3v0345000 Lj2g3v0345020 Lj2g3v0345060 Lj2g3v0415210 Lj2g3v0435420
Lj2g3v0435600 Lj2g3v0473860 Lj2g3v0509080 Lj2g3v0533660 Lj2g3v0533670 Lj2g3v0534710 Lj2g3v0621490 Lj2g3v0621600 Lj2g3v0632120 Lj2g3v0636050 Lj2g3v0661380 Lj2g3v0661570 Lj2g3v0677960 Lj2g3v0690230 Lj2g3v0690300 Lj2g3v0690310 Lj2g3v0724260 Lj2g3v0743190 Lj2g3v0776800 Lj2g3v0776990 Lj2g3v0777000 Lj2g3v0777260 Lj2g3v0795740 Lj2g3v0795750 Lj2g3v0914260
Lj2g3v1069200 Lj2g3v1106450 Lj2g3v1242390 Lj2g3v1278970 Lj2g3v1436860 Lj2g3v1436870 Lj2g3v1437110 Lj2g3v1468390 Lj2g3v1485060 Lj2g3v1510890 Lj2g3v1550520 Lj2g3v1560850 Lj2g3v1612050 Lj2g3v1612070 Lj2g3v1645520 Lj2g3v1646570 Lj2g3v1646620 Lj2g3v1695340 Lj2g3v1728900 Lj2g3v1728910 Lj2g3v1731280 Lj2g3v1758490 Lj2g3v1816230 Lj2g3v1816240 Lj2g3v1877680
Lj2g3v1877700 Lj2g3v1890950 Lj2g3v1903410 Lj2g3v1966140 Lj2g3v1967160 Lj2g3v1988750 Lj2g3v1988760 Lj2g3v2001360 Lj2g3v2001950 Lj2g3v2001960 Lj2g3v2002360 Lj2g3v2016220 Lj2g3v2016240 Lj2g3v2087770 Lj2g3v2088420 Lj2g3v2089770 Lj2g3v2124910 Lj2g3v2125490 Lj2g3v2171700 Lj2g3v2183240 Lj2g3v2276500 Lj2g3v2339470 Lj2g3v2537560 Lj2g3v2647220 Lj2g3v2647230
Lj2g3v2704420 Lj2g3v2771280 Lj2g3v2877220 Lj2g3v2947490 Lj2g3v2971700 Lj2g3v3034060 Lj2g3v3034070 Lj2g3v3071920 Lj2g3v3072930 Lj2g3v3072940 Lj2g3v3121030 Lj2g3v3209620 Lj2g3v3224520 Lj2g3v3302440 Lj2g3v3303510 Lj2g3v3314550 Lj2g3v3314560 Lj2g3v3339180 Lj2g3v3339190 Lj2g3v3339340 Lj3g3v0017520 Lj3g3v0030700 Lj3g3v0030810 Lj3g3v0064480 Lj3g3v0105890
Lj3g3v0201890 Lj3g3v0201900 Lj3g3v0211950 Lj3g3v0273620 Lj3g3v0290430 Lj3g3v0307990 Lj3g3v0336720 Lj3g3v0338900 Lj3g3v0420560 Lj3g3v0427300 Lj3g3v0460930 Lj3g3v0460950 Lj3g3v0549690 Lj3g3v0581170 Lj3g3v0614800 Lj3g3v0766040 Lj3g3v0895900 Lj3g3v0895910 Lj3g3v0917070 Lj3g3v0937700 Lj3g3v0938040 Lj3g3v0950480 Lj3g3v0950900 Lj3g3v0965920 Lj3g3v1059130
Lj3g3v1063700 Lj3g3v1101630 Lj3g3v1113010 Lj3g3v1114700 Lj3g3v1238820 Lj3g3v1238860 Lj3g3v1295710 Lj3g3v1295870 Lj3g3v1297260 Lj3g3v1339080 Lj3g3v1602730 Lj3g3v1631570 Lj3g3v1680470 Lj3g3v1729000 Lj3g3v1866040 Lj3g3v1953400 Lj3g3v2185890 Lj3g3v2200270 Lj3g3v2309930 Lj3g3v2309950 Lj3g3v2309960 Lj3g3v2309970 Lj3g3v2330890 Lj3g3v2340930 Lj3g3v2340940
Lj3g3v2340960 Lj3g3v2341000 Lj3g3v2453370 Lj3g3v2484080 Lj3g3v2575570 Lj3g3v2576830 Lj3g3v2718820 Lj3g3v2722640 Lj3g3v2734980 Lj3g3v2736240 Lj3g3v2807990 Lj3g3v2809240 Lj3g3v2809250 Lj3g3v2888350 Lj3g3v2902980 Lj3g3v2905160 Lj3g3v2906190 Lj3g3v2908360 Lj3g3v2908390 Lj3g3v2959700 Lj3g3v3056700 Lj3g3v3056800 Lj3g3v3079200 Lj3g3v3085510 Lj3g3v3235390
Lj3g3v3235400 Lj3g3v3237860 Lj3g3v3237870 Lj3g3v3337620 Lj3g3v3337700 Lj3g3v3386840 Lj3g3v3513500 Lj3g3v3527060 Lj3g3v3527240 Lj3g3v3527340 Lj3g3v3553980 Lj3g3v3639640 Lj3g3v3678800 Lj4g3v0071010 Lj4g3v0071030 Lj4g3v0072250 Lj4g3v0072260 Lj4g3v0072280 Lj4g3v0072300 Lj4g3v0072320 Lj4g3v0072330 Lj4g3v0109440 Lj4g3v0133530 Lj4g3v0211250 Lj4g3v0213360
Lj4g3v0213390 Lj4g3v0213420 Lj4g3v0213440 Lj4g3v0213480 Lj4g3v0213500 Lj4g3v0213510 Lj4g3v0254360 Lj4g3v0331600 Lj4g3v0343360 Lj4g3v0451040 Lj4g3v0451050 Lj4g3v0473360 Lj4g3v0473750 Lj4g3v0473780 Lj4g3v0473790 Lj4g3v0484170 Lj4g3v0484200 Lj4g3v0484210 Lj4g3v0586770 Lj4g3v0654220 Lj4g3v0654250 Lj4g3v0654260 Lj4g3v0654490 Lj4g3v0684220 Lj4g3v0768550
Lj4g3v0816850 Lj4g3v0853330 Lj4g3v0866430 Lj4g3v0867540 Lj4g3v0867550 Lj4g3v0879050 Lj4g3v0879130 Lj4g3v0879150 Lj4g3v0985720 Lj4g3v0986760 Lj4g3v0987830 Lj4g3v1155580 Lj4g3v1273630 Lj4g3v1273640 Lj4g3v1273690 Lj4g3v1314950 Lj4g3v1314960 Lj4g3v1319010 Lj4g3v1319240 Lj4g3v1319260 Lj4g3v1330880 Lj4g3v1330920 Lj4g3v1331020 Lj4g3v1331150 Lj4g3v1331350
Lj4g3v1331560 Lj4g3v1331590 Lj4g3v1331600 Lj4g3v1332640 Lj4g3v1332650 Lj4g3v1332660 Lj4g3v1332890 Lj4g3v1332910 Lj4g3v1376880 Lj4g3v1440920 Lj4g3v1560470 Lj4g3v1597070 Lj4g3v1635380 Lj4g3v1635390 Lj4g3v1635450 Lj4g3v1660960 Lj4g3v1788170 Lj4g3v1845690 Lj4g3v1983220 Lj4g3v1983350 Lj4g3v1983540 Lj4g3v2020470 Lj4g3v2093720 Lj4g3v2094910 Lj4g3v2095020
Lj4g3v2096040 Lj4g3v2107210 Lj4g3v2139350 Lj4g3v2139380 Lj4g3v2139390 Lj4g3v2192540 Lj4g3v2253630 Lj4g3v2337960 Lj4g3v2348000 Lj4g3v2378430 Lj4g3v2400980 Lj4g3v2526040 Lj4g3v2573580 Lj4g3v2575020 Lj4g3v2578240 Lj4g3v2580370 Lj4g3v2629900 Lj4g3v2655240 Lj4g3v2692070 Lj4g3v2692350 Lj4g3v2692470 Lj4g3v2716940 Lj4g3v2730330 Lj4g3v2730350 Lj4g3v2731570.2
Lj4g3v2742870 Lj4g3v2916480 Lj4g3v3018410 Lj4g3v3019490 Lj4g3v3099310 Lj4g3v3110660 Lj4g3v3111700 Lj4g3v3113420 Lj4g3v3113520 Lj4g3v3113530 Lj4g3v3114060 Lj4g3v3114360 Lj4g3v3114410 Lj4g3v3114470 Lj4g3v3114720 Lj4g3v3114870 Lj4g3v3115030 Lj4g3v3115040 Lj5g3v0013190 Lj5g3v0089470 Lj5g3v0089490 Lj5g3v0110920 Lj5g3v0110930 Lj5g3v0196960 Lj5g3v0279060
Lj5g3v0308970 Lj5g3v0309000 Lj5g3v0309010 Lj5g3v0444870 Lj5g3v0473560 Lj5g3v0528870 Lj5g3v0529080 Lj5g3v0540100 Lj5g3v0575460 Lj5g3v0614610 Lj5g3v0614620 Lj5g3v0616350 Lj5g3v0642690 Lj5g3v0642700 Lj5g3v0642730 Lj5g3v0642740 Lj5g3v0642840 Lj5g3v0706550 Lj5g3v0724630 Lj5g3v0769570 Lj5g3v0845680 Lj5g3v0855750 Lj5g3v0855760 Lj5g3v0855780 Lj5g3v0855790
Lj5g3v0890610 Lj5g3v0942000 Lj5g3v0998690 Lj5g3v1014570 Lj5g3v1014910 Lj5g3v1097080 Lj5g3v1174600 Lj5g3v1207810 Lj5g3v1353020 Lj5g3v1402640 Lj5g3v1453360 Lj5g3v1463450 Lj5g3v1530070 Lj5g3v1602280 Lj5g3v1605680 Lj5g3v1631040 Lj5g3v1699040 Lj5g3v1699410 Lj5g3v1793540 Lj5g3v1793650 Lj5g3v1811770 Lj5g3v1864520 Lj5g3v1872980 Lj5g3v1927350 Lj5g3v1958050
Lj5g3v1976460 Lj5g3v2027130 Lj5g3v2045340 Lj5g3v2045470 Lj5g3v2060740 Lj5g3v2179810 Lj5g3v2179820 Lj5g3v2183640 Lj5g3v2246110 Lj5g3v2258500 Lj5g3v2288970 Lj5g3v2292630 Lj6g3v0057890 Lj6g3v0084320 Lj6g3v0216970 Lj6g3v0484060 Lj6g3v0522780 Lj6g3v0597010 Lj6g3v0753130 Lj6g3v0753150 Lj6g3v0753160 Lj6g3v0758870 Lj6g3v0758880 Lj6g3v0762470 Lj6g3v0819100
Lj6g3v0925890 Lj6g3v0933500 Lj6g3v0962610 Lj6g3v1018480 Lj6g3v1078170 Lj6g3v1088790 Lj6g3v1088810 Lj6g3v1239590 Lj6g3v1302890 Lj6g3v1302900 Lj6g3v1302940 Lj6g3v1302970 Lj6g3v1302990 Lj6g3v1318460 Lj6g3v1318490 Lj6g3v1318500 Lj6g3v1329780 Lj6g3v1415830 Lj6g3v1443340 Lj6g3v1443360 Lj6g3v1491470 Lj6g3v1538130 Lj6g3v1618240 Lj6g3v1691050 Lj6g3v1691200
Lj6g3v1692960 Lj6g3v1692980 Lj6g3v1693300 Lj6g3v1693310 Lj6g3v1693330 Lj6g3v1693350 Lj6g3v1693370 Lj6g3v1693380 Lj6g3v1709510 Lj6g3v1742760 Lj6g3v1826370 Lj6g3v1885540 Lj6g3v1934010 Lj6g3v1955280 Lj6g3v1966830 Lj6g3v1984640 Lj6g3v2192070 Ljchlorog3v0000980 Ljchlorog3v0001100 Ljchlorog3v0001290 Ljchlorog3v0005220 Ljchlorog3v0005230 Ljchlorog3v0005880 Ljchlorog3v0010940 Ljchlorog3v0010990
Ljchlorog3v0011040 Ljchlorog3v0011300 Ljchlorog3v0011400 Ljchlorog3v0011520 Ljchlorog3v0011600 Ljchlorog3v0013130 Ljchlorog3v0013180 Ljchlorog3v0013200 Ljchlorog3v0013470 Ljchlorog3v0013490 Ljchlorog3v0013540 Ljchlorog3v0015030 Ljchlorog3v0015050 Ljchlorog3v0015170 Ljchlorog3v0015210 Ljchlorog3v0015240 Ljchlorog3v0015440 Ljchlorog3v0015890 Ljchlorog3v0016020 Ljchlorog3v0016130 Ljmitog3v0000120 Ljmitog3v0000580 Ljmitog3v0000680 Ljmitog3v0000750

Regulon: Lj1g3v0318690 targets
